# beta-Lactam resistance - Cyclonatronum proteinivorum
KEGG pathway cprv01501
Organism: Cyclonatronum proteinivorum (Prokaryotes > Bacteria > Balneolota > Cyclonatronum)
Genes are placed on KEGG's reference pathway by orthology. The organism may not use every step.
Class: Human Diseases > Drug resistance: antimicrobial

[Interactions and regulation (reference wiring, genes placed by orthology)]
* CYPRO_2762 [nagZ]/CYPRO_2013 [nagZ] indirectly inhibits CYPRO_3222 [blaI].
* beta-Lactam antibiotics inhibits CYPRO_2281 [mrcA], CYPRO_2613 [mrdA] and the complex of CYPRO_2693 [acrB] + CYPRO_2694 [acrA] + CYPRO_1270 [tolC]/CYPRO_1210 [tolC]/CYPRO_1452 [tolC].
* beta-Lactam antibiotics activates CYPRO_3223 [blaR1].
* CYPRO_3223 [blaR1] inhibits CYPRO_3222 [blaI].

[Genes]
* CYPRO_2762: beta-N-acetylhexosaminidase [K01207; EC 3.2.1.52]
* CYPRO_2013: beta-glucosidase [K01207; EC 3.2.1.52]
* CYPRO_3223: TonB family C-terminal domain-containing protein [K02172]
* CYPRO_3222: putative transcriptional regulator [K02171]
* CYPRO_2694: membrane fusion protein, multidrug efflux system [K03585]
* CYPRO_2693: multidrug efflux pump [K18138]
* CYPRO_1270: outer membrane protein [K12340]
* CYPRO_1210: Outer membrane protein TolC [K12340]
* CYPRO_1452: Outer membrane protein TolC [K12340]
* CYPRO_2281: penicillin-binding protein 1A [K05366; EC 2.4.99.28, 3.4.16.4]
* CYPRO_2613: peptidoglycan glycosyltransferase [K05515; EC 3.4.16.4]
